Methylglyoxal Metabolism in Sphingomonas panacis DCY99
Subsystem of EMBL GEMs Sphingomonas panacis DCY99, a genome-scale metabolic model of Sphingomonas panacis DCY99. It holds 4 reactions and 7 genes.
The model file names no subsystems; reactions are grouped by the subsystem or pathway that their identifiers have in BiGG, VMH, KEGG or MetaCyc, so a group may be only a fragment of its pathway.

1. Methylglyoxal synthase, EC 4.2.3.3
   Dihydroxyacetone phosphate → Methylglyoxal + Phosphate  (cytosol)
   Genes: WP_069206854.1 (can also be spontaneous)

2. Aldose reductase (methylglyoxal), EC 1.1.1.-
   H+ + Methylglyoxal + Nicotinamide adenine dinucleotide phosphate - reduced → Acetol + Nicotinamide adenine dinucleotide phosphate  (cytosol)
   Genes: WP_069203944.1 or WP_069204868.1 or WP_069204912.1 or WP_083225006.1

3. Lactoylglutathione lyase, EC 4.4.1.5
   Reduced glutathione + Methylglyoxal → (R)-S-Lactoylglutathione  (cytosol)
   Genes: WP_069207126.1

4. Hydroxyacylglutathione hydrolase, EC 3.1.2.6
   H2O + (R)-S-Lactoylglutathione → Reduced glutathione + H+ + D-Lactate  (cytosol)
   Genes: WP_069204274.1

Genes: WP_069203944.1, WP_069204868.1, WP_069204912.1, WP_083225006.1, WP_069204274.1, WP_069207126.1, WP_069206854.1